Thiamine diphosphate biosynthesis in Pustulibacterium marinum

Class: Cofactor biosynthesis. Proteins placed by automatic annotation (unreviewed entries).

Sub-pathway: 4-methyl-5-(2-phosphoethyl)-thiazole from 5-(2-hydroxyethyl)-4-methylthiazole
Step 1 of 1: hydroxyethylthiazole kinase (EC 2.7.1.50). Genes: thiM (SAMN05216480_101819, A0A1I7FBC5)
  5-(2-hydroxyethyl)-4-methylthiazole + ATP = 4-methyl-5-(2-phosphooxyethyl)-thiazole + ADP + H(+) [RHEA:24212]

Sub-pathway: thiamine phosphate from 4-amino-2-methyl-5-diphosphomethylpyrimidine and 4-methyl-5-(2-phosphoethyl)-thiazole
Step 1 of 1: thiamine phosphate synthase (EC 2.5.1.3). Genes: thiE (SAMN05216480_10448, A0A1I7GAY3)
  2-[(2R,5Z)-2-carboxy-4-methylthiazol-5(2H)-ylidene]ethyl phosphate + 4-amino-2-methyl-5-(diphosphooxymethyl)pyrimidine + 2 H(+) = thiamine phosphate + CO2 + diphosphate [RHEA:47844]
  4-methyl-5-(2-phosphooxyethyl)-thiazole + 4-amino-2-methyl-5-(diphosphooxymethyl)pyrimidine + H(+) = thiamine phosphate + diphosphate [RHEA:22328]
  2-(2-carboxy-4-methylthiazol-5-yl)ethyl phosphate + 4-amino-2-methyl-5-(diphosphooxymethyl)pyrimidine + 2 H(+) = thiamine phosphate + CO2 + diphosphate [RHEA:47848]
Step 1 of 1: thiamine phosphate synthase (EC 2.5.1.3). Genes: thiE (SAMN05216480_101818, A0A1I7FBB5)
  2-(2-carboxy-4-methylthiazol-5-yl)ethyl phosphate + 4-amino-2-methyl-5-(diphosphooxymethyl)pyrimidine + 2 H(+) = thiamine phosphate + CO2 + diphosphate [RHEA:47848]
  2-[(2R,5Z)-2-carboxy-4-methylthiazol-5(2H)-ylidene]ethyl phosphate + 4-amino-2-methyl-5-(diphosphooxymethyl)pyrimidine + 2 H(+) = thiamine phosphate + CO2 + diphosphate [RHEA:47844]
  4-methyl-5-(2-phosphooxyethyl)-thiazole + 4-amino-2-methyl-5-(diphosphooxymethyl)pyrimidine + H(+) = thiamine phosphate + diphosphate [RHEA:22328]

Sub-pathway: thiamine diphosphate from thiamine phosphate
Step 1 of 1: thiamine-phosphate kinase (EC 2.7.4.16). Genes: thiL (SAMN05216480_108133, A0A1I7HCY9)
  thiamine phosphate + ATP = thiamine diphosphate + ADP [RHEA:15913]

Not placed at a step:
Member: phosphomethylpyrimidine synthase (EC 4.1.99.17). Genes: thiC (SAMN05216480_10450, A0A1I7GB22)
  5-amino-1-(5-phospho-beta-D-ribosyl)imidazole + S-adenosyl-L-methionine = 4-amino-2-methyl-5-(phosphooxymethyl)pyrimidine + CO + 5'-deoxyadenosine + formate + L-methionine + 3 H(+) [RHEA:24840]
Member: thiazole synthase (EC 2.8.1.10). Genes: thiG (SAMN05216480_10447, A0A1I7GAV1)
  [ThiS sulfur-carrier protein]-C-terminal-Gly-aminoethanethioate + 2-iminoacetate + 1-deoxy-D-xylulose 5-phosphate = [ThiS sulfur-carrier protein]-C-terminal Gly-Gly + 2-[(2R,5Z)-2-carboxy-4-methylthiazol-5(2H)-ylidene]ethyl phosphate + 2 H2O + H(+) [RHEA:26297]
Member: aminopyrimidine aminohydrolase (EC 3.5.99.2). Genes: SAMN05216480_101817 (A0A1I7FBP1)
  4-amino-5-aminomethyl-2-methylpyrimidine + H2O = 4-amino-5-hydroxymethyl-2-methylpyrimidine + NH4(+) [RHEA:31799]
  thiamine + H2O = 5-(2-hydroxyethyl)-4-methylthiazole + 4-amino-5-hydroxymethyl-2-methylpyrimidine + H(+) [RHEA:17509]
